Organism: Danio rerio

Inferred computationally, by protein orthology, from the curated human pathway; names of forms and residue numbers follow that pathway's proteins.

Steps in order:

Reaction 1: RND2 binds GTP
Inputs: RND2 [plasma membrane] + GTP [cytosol]
Outputs: RND2:GTP [plasma membrane]
Where:
  RND2:GTP = complex of RND2, GTP
Evidence (PubMed): 14732713
Followed by: step 2

Reaction 2: RND2 binds effectors
Inputs: RND2:GTP [plasma membrane] + RND2 effectors [cytosol]
Outputs: RND2:GTP:RND2 effectors [plasma membrane]
Where:
  RND2 effectors = any of arhgap5, frs2b(1-508), FRS3, Homologues of KCTD13, PLXND1, tnfaip1 homologue F1R5K5, UBXN11, aldh3a2b(1-485), arhgap1, arhgap35a, CAV1, CKAP4, Homologues of DSG1, EPHA2 (epha2b), FAM83B, GOLGA3, kidins220b, F1Q554, KTN1, Homologues of LEMD3, LRRC1, muc13b, NISCH, NUDC, PIK3R1, PIK3R2, PKP4, SCRIB, tfr1a, TXNL1, VANGL1, VANGL2
  Homologues of KCTD13 = any of KCTD13, kctd10
  Homologues of DSG1 = any of si:ch73-74h11.1(50-1049), dsg2.1(50-1049)
  Homologues of LEMD3 = any of rbm39b, rbm39a(2-911)
  RND2:GTP:RND2 effectors = complex of RND2:GTP, RND2 effectors
Evidence (PubMed): 24690281, 14732713, 12244061, 15738000, 31871319, 25888806, 19136556, 16481321, 11940653, 10664463, 15316074, 12842009, 20811643, 18996843, 26969432

Genes (36): E7F4Q7, F1Q554, F1R5K5, aldh3a2b, arhgap1, arhgap35a, arhgap5, cav1, ckap4, dsg2.1, epha2b, frs2b, frs3, golga3, kctd10, kctd13, kidins220b, ktn1, lrrc1, muc13b, nisch, nudc, pik3r1, pik3r2, pkp4, plxnd1, rbm39a, rbm39b, rnd2, scrib, si:ch73-74h11.1, tfr1a, txnl1, ubxn11, vangl1, vangl2

Name of the pathway: RND2 GTPase cycle
Reactome R-DRE-9696270

Parent pathway: RHO GTPase cycle

Evidence (PubMed): 16481321, 14732713, 12244061, 24084125, 21965613, 9531558, 25888806, 21435554, 10101234, 18690213, 16303198, 21768103